Fatty acid biosynthesis in Paroceanicella profunda

Class: Lipid metabolism. Proteins placed by automatic annotation (unreviewed entries).

Member: enoyl-[acyl-carrier-protein] reductase (NADH) (EC 1.3.1.9). Genes: fabI (FDP22_17435, A0A5B8FIM0), FDP22_07255 (A0A5B8FYH6), fabI (FDP22_20365, A0A5B8G2R5)
  a 2,3-saturated acyl-[ACP] + NAD(+) = a (2E)-enoyl-[ACP] + NADH + H(+) [RHEA:10240]
Member: beta-ketoacyl-[acyl-carrier-protein] synthase III (EC 2.3.1.180). Genes: fabH (FDP22_17230, A0A5B8G3J7)
  malonyl-[ACP] + acetyl-CoA + H(+) = 3-oxobutanoyl-[ACP] + CO2 + CoA [RHEA:12080]
Member: 3-hydroxyacyl-[acyl-carrier-protein] dehydratase (EC 4.2.1.59); trans-2-decenoyl-[acyl-carrier-protein] isomerase (EC 5.3.3.14). Genes: fabA (FDP22_07265, A0A5B8FW07)
  a (3R)-hydroxyacyl-[ACP] = a (2E)-enoyl-[ACP] + H2O [RHEA:13097]
  (3R)-hydroxydecanoyl-[ACP] = (2E)-decenoyl-[ACP] + H2O [RHEA:41860]
  (2E)-decenoyl-[ACP] = (3Z)-decenoyl-[ACP] [RHEA:23568]
Member: 3-oxoacyl-[acyl-carrier-protein] reductase (EC 1.1.1.100). Genes: fabG (FDP22_15645, A0A5B8FI02)
  a (3R)-hydroxyacyl-[ACP] + NADP(+) = a 3-oxoacyl-[ACP] + NADPH + H(+) [RHEA:17397]
Member: beta-ketoacyl-[acyl-carrier-protein] synthase I (EC 2.3.1.41); beta-ketoacyl-[acyl-carrier-protein] synthase II (EC 2.3.1.179). Genes: fabF (FDP22_15635, A0A5B8G1J8)
  a fatty acyl-[ACP] + malonyl-[ACP] + H(+) = a 3-oxoacyl-[ACP] + holo-[ACP] + CO2 [RHEA:22836]
  (9Z)-hexadecenoyl-[ACP] + malonyl-[ACP] + H(+) = 3-oxo-(11Z)-octadecenoyl-[ACP] + holo-[ACP] + CO2 [RHEA:55040]
Other members. Genes: acpP (FDP22_15640, A0A5B8G061), accB (FDP22_14965, A0A5B8G1A5)
